Fatty acid reduction for biolumincescence in Nonomuraea turkmeniaca

Class: Lipid metabolism. Proteins placed by automatic annotation (unreviewed entries).

Member: long-chain-fatty-acyl-CoA reductase (EC 1.2.1.50). Genes: ETD86_53475 (A0A5S4EUS8)
  a long-chain fatty aldehyde + NADP(+) + CoA = a long-chain fatty acyl-CoA + NADPH + H(+) [RHEA:15437]
